Organism: Chenopodium quinoa
Source: MapMan bin assignment (PLAZA 5.0)

Genes assigned to this bin (2):
- AUR62001062
- AUR62004889

MapMan bin: Chromatin organisation > nucleosome remodeling > SWI/SNF chromatin remodeling complexes > BAF-type modules > component AN3/GIF
Identifier: 12.4.1.2.1
Parent bin: Chromatin organisation > nucleosome remodeling > SWI/SNF chromatin remodeling complexes > BAF-type modules
